Butanoate metabolism in Bacillus pseudomycoides 219298
Subsystem of AGORA2 Bacillus pseudomycoides 219298, a genome-scale metabolic model of Bacillus pseudomycoides 219298, version 2.01. It holds 12 reactions and 18 genes.

1. Acetyl-CoA:acetoacetyl-CoA transferase, reversible (ACACCTr), EC 2.8.3.8
   Acetoacetyl-CoA + Acetate <=> Acetoacetate + Acetyl-CoA  (cytosol)
   Genes: Bacillus_pseudomycoides_219298__.RAST.CDS.4954 and Bacillus_pseudomycoides_219298__.RAST.CDS.4955

2. (R)-3-Hydroxybutanoate:NAD+ oxidoreductase (BDH), EC 1.1.1.30
   (R)-3-hydroxybutyrate + NAD+ <=> Acetoacetate + H+ + NADH  (cytosol)
   Genes: Bacillus_pseudomycoides_219298__.RAST.CDS.1192

3. acetoin dehydrogenase complex (ACTNDH), EC 2.3.1.190
   (R)-Acetoin + CoA + NAD+ <=> Acetaldehyde + Acetyl-CoA + H+ + NADH  (cytosol)
   Genes: unknown gene and Bacillus_pseudomycoides_219298__.RAST.CDS.5368 and unknown genes

4. Acetyl-CoA:butyrate-CoA transferase, reversible (BUTCTr), EC 2.8.3.8
   Acetate + Butanoyl-CoA <=> Acetyl-CoA + Butyrate  (cytosol)
   Genes: Bacillus_pseudomycoides_219298__.RAST.CDS.4954 and Bacillus_pseudomycoides_219298__.RAST.CDS.4955

5. Butyrate kinase, reversible (BUTKr), EC 2.7.2.7
   ATP + Butyrate <=> ADP + Butanoyl phosphate  (cytosol)
   Genes: Bacillus_pseudomycoides_219298__.RAST.CDS.1330

6. acetolactate decarboxylase (ACLDC), EC 4.1.1.5
   (S)-2-Acetolactate + H+ => (R)-Acetoin + CO2  (cytosol)
   Genes: Bacillus_pseudomycoides_219298__.RAST.CDS.3463

7. R R butanediol dehydrogenase (BTDD_RR), EC 1.1.1.4
   R R 2 3 Butanediol + NAD+ <=> (R)-Acetoin + H+ + NADH  (cytosol)
   Genes: Bacillus_pseudomycoides_219298__.RAST.CDS.3302

8. Hydroxymethylglutaryl-CoA lyase (HMGL), EC 4.1.3.4
   Hydroxymethylglutaryl-CoA => Acetoacetate + Acetyl-CoA  (cytosol)
   Genes: Bacillus_pseudomycoides_219298__.RAST.CDS.5214

9. acetoacetyl-CoA reductase reversible (PHPB2i)
   Acetoacetyl-CoA + H+ + NADPH => (S)-3-hydroxybutanoyl-CoA(4-) + NADP+  (cytosol)
   Genes: Bacillus_pseudomycoides_219298__.RAST.CDS.1869 or Bacillus_pseudomycoides_219298__.RAST.CDS.2530

10. (S,S)-Butane-2,3-diol:NAD+ oxidoreductase (SBTDOX), EC 1.1.1.76
   (S,S)-2,3-Butanediol + NAD+ <=> (S)-Acetoin + H+ + NADH  (cytosol)
   Genes: Bacillus_pseudomycoides_219298__.RAST.CDS.3302

11. acyl-CoA dehydrogenase (butanoyl-CoA) (ACOAD1), EC 1.3.8.1
   crotonoyl-CoA(4-) + H+ + NADH <=> Butanoyl-CoA + NAD+  (cytosol)
   Genes: Bacillus_pseudomycoides_219298__.RAST.CDS.156 or Bacillus_pseudomycoides_219298__.RAST.CDS.1871 or Bacillus_pseudomycoides_219298__.RAST.CDS.2174 or Bacillus_pseudomycoides_219298__.RAST.CDS.5045 or Bacillus_pseudomycoides_219298__.RAST.CDS.4059 or Bacillus_pseudomycoides_219298__.RAST.CDS.2528 or Bacillus_pseudomycoides_219298__.RAST.CDS.2529

12. acyl-CoA dehydrogenase (butanoyl-CoA) (ACOAD1fi)
   Butanoyl-CoA + FAD => crotonoyl-CoA(4-) + FADH2  (cytosol)
   Genes: Bacillus_pseudomycoides_219298__.RAST.CDS.5211

Genes: Bacillus_pseudomycoides_219298__.RAST.CDS.4954, Bacillus_pseudomycoides_219298__.RAST.CDS.4955, Bacillus_pseudomycoides_219298__.RAST.CDS.3463, Bacillus_pseudomycoides_219298__.RAST.CDS.156, Bacillus_pseudomycoides_219298__.RAST.CDS.1871, Bacillus_pseudomycoides_219298__.RAST.CDS.2174, Bacillus_pseudomycoides_219298__.RAST.CDS.5045, Bacillus_pseudomycoides_219298__.RAST.CDS.4059, Bacillus_pseudomycoides_219298__.RAST.CDS.2528, Bacillus_pseudomycoides_219298__.RAST.CDS.2529, Bacillus_pseudomycoides_219298__.RAST.CDS.5211, Bacillus_pseudomycoides_219298__.RAST.CDS.5368, Bacillus_pseudomycoides_219298__.RAST.CDS.1192, Bacillus_pseudomycoides_219298__.RAST.CDS.3302, Bacillus_pseudomycoides_219298__.RAST.CDS.1330, Bacillus_pseudomycoides_219298__.RAST.CDS.5214, Bacillus_pseudomycoides_219298__.RAST.CDS.1869, Bacillus_pseudomycoides_219298__.RAST.CDS.2530